Organism: Salvia miltiorrhiza Bunge
Source: RedsageCyc enzyme list, placed on PMN pathways by enzyme name (computationally predicted pathway/genome database)

Reactions in order:
1. ATP + L-methionine + H2O => S-adenosyl-L-methionine + phosphate + diphosphate (EC 2.5.1.6)
   enzyme: methionine adenosyltransferase, encoded by SMIL_00025630, SMIL_00026525, SMIL_00025698, SMIL_00013403, SMIL_00021664, SMIL_00012177
2. S-adenosyl-L-methionine + a demethylated methyl acceptor => S-adenosyl-L-homocysteine + a methylated methyl acceptor + H+ (EC 2.1.1)
   no enzyme is linked to this step in the database
3. S-adenosyl-L-homocysteine + H2O => L-homocysteine + adenosine (EC 3.3.1.1)
   enzyme: adenosylhomocysteinase, encoded by SMIL_00027231, SMIL_00015179

Genes (8): SMIL_00025630, SMIL_00026525, SMIL_00025698, SMIL_00013403, SMIL_00021664, SMIL_00012177, SMIL_00027231, SMIL_00015179

This is the pathway L-methionine degradation I (to L-homocysteine)

Identifier: METHIONINE-DEG1-PWY
Pathway class: L-methionine Degradation
Evidence in the reference record: computational

Summary (from the reference record of this pathway):
In the degradation pathway shown here, L-methionine is first metabolized toS-adenosyl-L-methionine (SAM), a compound that mediates most biological methylations. In the second reaction, the S-methyl group is transferred to other acceptors in a transmethylation step. The product, S-adenosyl-L-homocysteine, is then hydrolyzed to L-homocysteine and adenosine. L-homocysteine is a branch point. In rats and humans approximately half of the homocysteine formed is remethylated back to methionine via two salvage pathways, one involving methionine synthase (EC 2.1.1.13), and the other involving betaine-homocysteine S-methyltransferase (EC 2.1.1.5) (see methionine salvage II (mammalia)). The remainder of the homocysteine is degraded further. The first step is the condensation with serine to form L-cystathionine. cystathionine γ-lyase catalyzes cleavage of the C-γ-S bond of L-cystathionine, yielding L-cysteine, 2-oxobutanoate and ammonia in a transsulfuration reaction (see cysteine biosynthesis/homocysteine degradation) [PMID 3309559, 15539209].
